Organism: Cucumis sativus
Source: MapMan bin assignment (MapMan store resource 536)

Deubiquitinase (2):
csav3_1g006690, csav3_6g022530

Deubiquitinase recruiting protein (1):
csav3_5g028640

MapMan bin: Vesicle trafficking > endocytic trafficking > ubiquitylated cargo adaptation > cargo deubiquitination
Identifier: 22.3.2.2
Parent bin: Vesicle trafficking > endocytic trafficking > ubiquitylated cargo adaptation
Child terms with annotated genes: Vesicle trafficking > endocytic trafficking > ubiquitylated cargo adaptation > cargo deubiquitination > deubiquitinase (AMSH) (2); Vesicle trafficking > endocytic trafficking > ubiquitylated cargo adaptation > cargo deubiquitination > deubiquitinase recruiting protein (BRO1) (1)
